13-LOX and 13-HPL pathway

Organism: Oryza sativa japonica Nipponbare
Source: RiceCyc 3.0 (computationally predicted pathway/genome database)

Steps:
1. O2 + linolenate => 13-HPOT (EC 1.13.11.12; RXN-1321)
   enzyme: lipoxygenase, encoded by LOC_Os08g39840.1 (LOC_OS08G39840.1), LOC_Os08g39850.1 (LOC_OS08G39850.1), LOC_Os04g37430.1 (LOC_OS04G37430.1), LOC_Os03g08220.1 (LOC_OS03G08220.1), LOC_Os03g49260.1 (LOC_OS03G49260.1), LOC_Os03g49350.1 (LOC_OS03G49350.1), LOC_Os03g49380.1 (LOC_OS03G49380.1), LOC_Os03g52860.1 (LOC_OS03G52860.1), LOC_Os02g10120.1 (LOC_OS02G10120.1), LOC_Os12g26290.1 (LOC_OS12G26290.1), LOC_Os12g37260.1 (LOC_OS12G37260.1), LOC_Os12g37320.1 (LOC_OS12G37320.1), LOC_Os12g37350.1 (LOC_OS12G37350.1), LOC_Os11g36719.1 (LOC_OS11G36719.1)
   enzyme: lipoxygenase A, putative, expressed, encoded by LOC_Os05g23880.1 (LOC_OS05G23880.1)
2. 13-HPOT => 12-oxo-cis-9-dodecenoate + cis-3-hexenal (EC 4.2.1.M19, 4.2.1.M17; RXN-1345)
   no enzyme is linked to this step in the database
3. cis-3-hexenal => trans-2-hexenal (RXN-1346; spontaneous)
4. trans-2-hexenal => trans-2-hexenol (RXN-1348)
   no enzyme is linked to this step in the database
5. linoleate + O2 => 13-HPOD (EC 1.13.11.12; LIPOXYGENASE-RXN)
   enzyme: lipoxygenase, encoded by LOC_Os08g39840.1 (LOC_OS08G39840.1), LOC_Os08g39850.1 (LOC_OS08G39850.1), LOC_Os04g37430.1 (LOC_OS04G37430.1), LOC_Os03g08220.1 (LOC_OS03G08220.1), LOC_Os03g49260.1 (LOC_OS03G49260.1), LOC_Os03g49350.1 (LOC_OS03G49350.1), LOC_Os03g49380.1 (LOC_OS03G49380.1), LOC_Os03g52860.1 (LOC_OS03G52860.1), LOC_Os02g10120.1 (LOC_OS02G10120.1), LOC_Os12g26290.1 (LOC_OS12G26290.1), LOC_Os12g37260.1 (LOC_OS12G37260.1), LOC_Os12g37320.1 (LOC_OS12G37320.1), LOC_Os12g37350.1 (LOC_OS12G37350.1), LOC_Os11g36719.1 (LOC_OS11G36719.1)
   enzyme: lipoxygenase A, putative, expressed, encoded by LOC_Os05g23880.1 (LOC_OS05G23880.1)
6. 13-HPOD => 12-oxo-cis-9-dodecenoate + hexanal (EC 4.2.1.M19, 4.2.1.M17; HYDROHEX-RXN)
   no enzyme is linked to this step in the database
7. 12-oxo-cis-9-dodecenoate => 12-oxo-trans-10-dodecenoate (RXN-1349)
   no enzyme is linked to this step in the database
   follows step 2
8. cis-3-hexenal => cis-3-hexenol (RXN-1347)
   no enzyme is linked to this step in the database
   follows step 2

Genes (15): LOC_Os08g39840.1, LOC_Os08g39850.1, LOC_Os05g23880.1, LOC_Os04g37430.1, LOC_Os03g08220.1, LOC_Os03g49260.1, LOC_Os03g49350.1, LOC_Os03g49380.1, LOC_Os03g52860.1, LOC_Os02g10120.1, LOC_Os12g26290.1, LOC_Os12g37260.1, LOC_Os12g37320.1, LOC_Os12g37350.1, LOC_Os11g36719.1

Identifier: PWY-5410
Synonyms: 13-lipoxygenase and 13-hydroperoxide lyase pathway
Pathway class: Fatty acid derivatives
Expected taxonomic range: Embryophyta
Evidence: computational
